Organism: Brassica napus
Source: MapMan bin assignment (PLAZA 5.0)

Component NDUFA1 (3):
A03p36440, A05p40170, C05p59250

Component NDUFA13 (8):
A03p18650 A08p36850 A09p67770 A10p03060 C03p21790 C05p02820 C08p01220 C08p52100

Component NDUFA2 (5):
C02p56190, A02p37170, C07p38790, C09p04540, A06p39480

Component NDUFA3 (4):
A04p34450, C04p01380, C09p50890, A05p01230

Component NDUFA5 (6):
A10p10290, A03p15550, C03p18160, C02p19300, A02p11580, C09p42440

Component NDUFA6 (6):
C05p55530, A05p37100, C08p35620, C01p53060, C03p45540, A03p37550

Component NDUFA7 (3):
A10p28580, A03p03570, C09p68870

Component NDUFA8 (6):
A02p05100, A03p09140, A10p20810, C02p10150, C03p10670, C09p57690

Component NDUFA9 (6):
C08p42260, C07p00720, A09p12840, A07p00360, A09p58940, C09p15230

Component NDUFA12 (3):
A05p44080 BNapus_Darmor_BZH_scaffold_129p00020 C05p63700

MapMan bin: Cellular respiration > oxidative phosphorylation > NADH dehydrogenase complex > non-core modules > alpha subcomplex
Identifier: 2.4.1.4.1
Parent bin: Cellular respiration > oxidative phosphorylation > NADH dehydrogenase complex > non-core modules
Child terms with annotated genes: Cellular respiration > oxidative phosphorylation > NADH dehydrogenase complex > non-core modules > alpha subcomplex > component NDUFA1 (3); Cellular respiration > oxidative phosphorylation > NADH dehydrogenase complex > non-core modules > alpha subcomplex > component NDUFA13 (8); Cellular respiration > oxidative phosphorylation > NADH dehydrogenase complex > non-core modules > alpha subcomplex > component NDUFA2 (5); Cellular respiration > oxidative phosphorylation > NADH dehydrogenase complex > non-core modules > alpha subcomplex > component NDUFA3 (4); Cellular respiration > oxidative phosphorylation > NADH dehydrogenase complex > non-core modules > alpha subcomplex > component NDUFA5 (6); Cellular respiration > oxidative phosphorylation > NADH dehydrogenase complex > non-core modules > alpha subcomplex > component NDUFA6 (6); Cellular respiration > oxidative phosphorylation > NADH dehydrogenase complex > non-core modules > alpha subcomplex > component NDUFA7 (3); Cellular respiration > oxidative phosphorylation > NADH dehydrogenase complex > non-core modules > alpha subcomplex > component NDUFA8 (6); Cellular respiration > oxidative phosphorylation > NADH dehydrogenase complex > non-core modules > alpha subcomplex > component NDUFA9 (6); Cellular respiration > oxidative phosphorylation > NADH dehydrogenase complex > non-core modules > alpha subcomplex > component NDUFA12 (3)
